Glycerophospholipid metabolism in Chitinophaga costaii A37T2
Subsystem of EMBL GEMs Chitinophaga costaii A37T2, a genome-scale metabolic model of Chitinophaga costaii A37T2. It holds 100 reactions and 14 genes.
The model file names no subsystems; reactions are grouped by the subsystem or pathway that their identifiers have in BiGG, VMH, KEGG or MetaCyc, so a group may be only a fragment of its pathway.

- 2-Acyl-sn-glycero-3-phosphoglycerol (n-C14:0) + ATP + Tetradecanoate (n-C14:0) → AMP + Phosphatidylglycerol (ditetradecanoyl, n-C14:0) + Diphosphate in the cytosol. 2-acyl-glycerophospho-glycerol acyltransferase (n-C14:0), no gene assigned.
- 2-Acyl-sn-glycero-3-phosphoglycerol (n-C14:1) + ATP + Tetradecenoate (n-C14:1) → AMP + Phosphatidylglycerol (ditetradec-7-enoyl, n-C14:1) + Diphosphate in the cytosol. 2-acyl-glycerophospho-glycerol acyltransferase (n-C14:1), no gene assigned.
- 2-Acyl-sn-glycero-3-phosphoglycerol (n-C16:0) + ATP + Hexadecanoate (n-C16:0) → AMP + Phosphatidylglycerol (dihexadecanoyl, n-C16:0) + Diphosphate in the cytosol. 2-acyl-glycerophospho-glycerol acyltransferase (n-C16:0), no gene assigned.
- 2-Acyl-sn-glycero-3-phosphoglycerol (n-C16:1) + ATP + Hexadecenoate (n-C16:1) → AMP + Phosphatidylglycerol (dihexadec-9-enoyl, n-C16:1) + Diphosphate in the cytosol. 2-acyl-glycerophospho-glycerol acyltransferase (n-C16:1), no gene assigned.
- 2-Acyl-sn-glycero-3-phosphoglycerol (n-C18:0) + ATP + Octadecanoate (n-C18:0) → AMP + Phosphatidylglycerol (dioctadecanoyl, n-C18:0) + Diphosphate in the cytosol. 2-acyl-glycerophospho-glycerol acyltransferase (n-C18:0), no gene assigned.
- 2-Acyl-sn-glycero-3-phosphoglycerol (n-C18:1) + ATP + Octadecenoate (n-C18:1) → AMP + Phosphatidylglycerol (dioctadec-11-enoyl, n-C18:1) + Diphosphate in the cytosol. 2-acyl-glycerophospho-glycerol acyltransferase (n-C18:1), no gene assigned.
- Dodecanoyl-ACP (n-C12:0ACP) + H+ + Phosphate → Acyl carrier protein + Dodecanoly-phosphate (n-C12:0) in the cytosol. Acyl-(acyl carrier protein):phosphate acyltransferase (C12:0), encoded by WP_089712479.1 or (WP_089712145.1 and WP_089712479.1).
- Dodecanoly-phosphate (n-C12:0) + Glycerol 3-phosphate → 1-dodecanoyl-sn-glycerol 3-phosphate + H+ + Phosphate in the cytosol. Acyl-phosphate:glycerol-3-phosphate acyltransferase (C12:0), encoded by WP_089711328.1.
- 1-dodecanoyl-sn-glycerol 3-phosphate + Dodecanoyl-ACP (n-C12:0ACP) → Acyl carrier protein + 1,2-didodecanoyl-sn-glycerol 3-phosphate in the cytosol. 1-tetradecanoyl-sn-glycerol 3-phosphate O-acyltransferase (n-C12:0) (EC 2.3.1.51), encoded by WP_089708446.1 or WP_089712282.1.
- CTP + H+ + 1,2-didodecanoyl-sn-glycerol 3-phosphate → CDP-1,2-didodecanoylglycerol + Diphosphate in the cytosol. CDP-diacylglycerol synthetase (n-C12:0) (EC 2.7.7.41), encoded by WP_089709298.1 or WP_089714172.1.
- CDP-1,2-didodecanoylglycerol + L-Serine → CMP + H+ + Phosphatidylserine (didodecanoyl, n-C12:0) in the cytosol. Phosphatidylserine syntase (n-C12:0) (EC 2.7.8.8), encoded by WP_089710321.1.
- H+ + Phosphatidylserine (didodecanoyl, n-C12:0) → CO2 + Phosphatidylethanolamine (didodecanoyl, n-C12:0) in the cytosol. Phosphatidylserine decarboxylase (n-C12:0) (EC 4.1.1.65), encoded by WP_089709300.1.
- H2O + 1,2-didodecanoyl-sn-glycerol 3-phosphate → 1,2-Diacyl-sn-glycerol (didodecanoyl, n-C12:0) + Phosphate in the cytosol. Phosphatidate phosphatase (n-C12:0), no gene assigned.
- 1,2-Diacyl-sn-glycerol (didodecanoyl, n-C12:0) + ATP → ADP + H+ + 1,2-didodecanoyl-sn-glycerol 3-phosphate in the cytosol. Diacylglycerol kinase (n-C12:0), encoded by WP_089709532.1.
- H+ + Myristoyl-ACP (n-C14:0ACP) + Phosphate → Acyl carrier protein + Tetradecanoyl-phosphate (n-C14:0) in the cytosol. Acyl-(acyl carrier protein):phosphate acyltransferase (C14:0), encoded by WP_089712479.1 or (WP_089712145.1 and WP_089712479.1).
- Glycerol 3-phosphate + Tetradecanoyl-phosphate (n-C14:0) → 1-tetradecanoyl-sn-glycerol 3-phosphate + H+ + Phosphate in the cytosol. Acyl-phosphate:glycerol-3-phosphate acyltransferase (C14:0), encoded by WP_089711328.1.
- 1-tetradecanoyl-sn-glycerol 3-phosphate + Myristoyl-ACP (n-C14:0ACP) → Acyl carrier protein + 1,2-ditetradecanoyl-sn-glycerol 3-phosphate in the cytosol. 1-tetradecanoyl-sn-glycerol 3-phosphate O-acyltransferase (n-C14:0) (EC 2.3.1.51), encoded by WP_089708446.1 or WP_089712282.1.
- CTP + H+ + 1,2-ditetradecanoyl-sn-glycerol 3-phosphate → CDP-1,2-ditetradecanoylglycerol + Diphosphate in the cytosol. CDP-diacylglycerol synthetase (n-C14:0) (EC 2.7.7.41), encoded by WP_089709298.1 or WP_089714172.1.
- CDP-1,2-ditetradecanoylglycerol + L-Serine → CMP + H+ + Phosphatidylserine (ditetradecanoyl, n-C14:0) in the cytosol. Phosphatidylserine syntase (n-C14:0), encoded by WP_089710321.1.
- H+ + Phosphatidylserine (ditetradecanoyl, n-C14:0) → CO2 + Phosphatidylethanolamine (ditetradecanoyl, n-C14:0) in the cytosol. Phosphatidylserine decarboxylase (n-C14:0), encoded by WP_089709300.1.
- H+ + Phosphate + Cis-tetradec-7-enoyl-[acyl-carrier protein] (n-C14:1) → Acyl carrier protein + Tetradecanoyl-phosphate (n-C14:1) in the cytosol. Acyl-(acyl carrier protein):phosphate acyltransferase (C14:1), encoded by WP_089712479.1 or (WP_089712145.1 and WP_089712479.1).
- Glycerol 3-phosphate + Tetradecanoyl-phosphate (n-C14:1) → 1-tetradec-7-enoyl-sn-glycerol 3-phosphate + H+ + Phosphate in the cytosol. Acyl-phosphate:glycerol-3-phosphate acyltransferase (C14:1), encoded by WP_089711328.1.
- 1-tetradec-7-enoyl-sn-glycerol 3-phosphate + Cis-tetradec-7-enoyl-[acyl-carrier protein] (n-C14:1) → Acyl carrier protein + 1,2-ditetradec-7-enoyl-sn-glycerol 3-phosphate in the cytosol. 1-tetradec-7-enoyl-sn-glycerol 3-phosphate O-acyltransferase (n-C14:1) (EC 2.3.1.51), encoded by WP_089708446.1 or WP_089712282.1.
- CTP + H+ + 1,2-ditetradec-7-enoyl-sn-glycerol 3-phosphate → CDP-1,2-ditetradec-7-enoylglycerol + Diphosphate in the cytosol. CDP-diacylglycerol synthetase (n-C14:1) (EC 2.7.7.41), encoded by WP_089709298.1.
- CDP-1,2-ditetradec-7-enoylglycerol + L-Serine → CMP + H+ + Phosphatidylserine (ditetradec-7-enoyl, n-C14:1) in the cytosol. Phosphatidylserine syntase (n-C14:1), no gene assigned.
- H+ + Phosphatidylserine (ditetradec-7-enoyl, n-C14:1) → CO2 + Phosphatidylethanolamine (ditetradec-7-enoyl, n-C14:1) in the cytosol. Phosphatidylserine decarboxylase (n-C14:1), encoded by WP_089709300.1.
- H+ + Palmitoyl-ACP (n-C16:0ACP) + Phosphate → Acyl carrier protein + Hexadecanoyl-phosphate (n-C16:0) in the cytosol. Acyl-(acyl carrier protein):phosphate acyltransferase (C16:0), encoded by WP_089712479.1 or (WP_089712145.1 and WP_089712479.1).
- Glycerol 3-phosphate + Hexadecanoyl-phosphate (n-C16:0) → 1-hexadecanoyl-sn-glycerol 3-phosphate + H+ + Phosphate in the cytosol. Acyl-phosphate:glycerol-3-phosphate acyltransferase (C16:0), encoded by WP_089711328.1.
- 1-hexadecanoyl-sn-glycerol 3-phosphate + Palmitoyl-ACP (n-C16:0ACP) → Acyl carrier protein + 1,2-dihexadecanoyl-sn-glycerol 3-phosphate in the cytosol. 1-hexadecanoyl-sn-glycerol 3-phosphate O-acyltransferase (n-C16:0) (EC 2.3.1.51), encoded by WP_089708446.1 or WP_089712282.1.
- CTP + H+ + 1,2-dihexadecanoyl-sn-glycerol 3-phosphate → CDP-1,2-dihexadecanoylglycerol + Diphosphate in the cytosol. CDP-diacylglycerol synthetase (n-C16:0) (EC 2.7.7.41), encoded by WP_089709298.1 or WP_089714172.1.
- CDP-1,2-dihexadecanoylglycerol + Myo-Inositol → CMP + H+ + Phosphatidyl 1D myo inositol in the cytosol. CDPPT160, no gene assigned.
- CDP-1,2-dihexadecanoylglycerol + L-Serine → CMP + H+ + Phosphatidylserine (dihexadecanoyl, n-C16:0) in the cytosol. Phosphatidylserine syntase (n-C16:0) (EC 2.7.8.8), encoded by WP_089710321.1.
- H+ + Phosphatidylserine (dihexadecanoyl, n-C16:0) → CO2 + Phosphatidylethanolamine (dihexadecanoyl, n-C16:0) in the cytosol. Phosphatidylserine decarboxylase (n-C16:0) (EC 4.1.1.65), encoded by WP_089709300.1.
- H2O + 1,2-dihexadecanoyl-sn-glycerol 3-phosphate → 1,2-Diacyl-sn-glycerol (dihexadecanoyl, n-C16:0) + Phosphate in the cytosol. Phosphatidate phosphatase (n-C16:0) (EC 3.1.3.4), encoded by WP_089709644.1.
- 1,2-Diacyl-sn-glycerol (dihexadecanoyl, n-C16:0) + ATP → ADP + H+ + 1,2-dihexadecanoyl-sn-glycerol 3-phosphate in the cytosol. Diacylglycerol kinase (n-C16:0) (EC 2.7.1.107), encoded by WP_089709532.1.
- H+ + Cis-hexadec-9-enoyl-[acyl-carrier protein] (n-C16:1) + Phosphate → Acyl carrier protein + Hexadecanoyl-phosphate (n-C16:1) in the cytosol. Acyl-(acyl carrier protein):phosphate acyltransferase (C16:1), encoded by WP_089712479.1 or (WP_089712145.1 and WP_089712479.1).
- Glycerol 3-phosphate + Hexadecanoyl-phosphate (n-C16:1) → 1-hexadec-9-enoyl-sn-glycerol 3-phosphate + H+ + Phosphate in the cytosol. Acyl-phosphate:glycerol-3-phosphate acyltransferase (C16:1), encoded by WP_089711328.1.
- 1-hexadec-9-enoyl-sn-glycerol 3-phosphate + Cis-hexadec-9-enoyl-[acyl-carrier protein] (n-C16:1) → Acyl carrier protein + 1,2-dihexadec-9-enoyl-sn-glycerol 3-phosphate in the cytosol. 1-hexadec-7-enoyl-sn-glycerol 3-phosphate O-acyltransferase (n-C16:1) (EC 2.3.1.51), encoded by WP_089708446.1 or WP_089712282.1.
- CTP + H+ + 1,2-dihexadec-9-enoyl-sn-glycerol 3-phosphate → CDP-1,2-dihexadec-9-enoylglycerol + Diphosphate in the cytosol. CDP-diacylglycerol synthetase (n-C16:1) (EC 2.7.7.41), encoded by WP_089709298.1 or WP_089714172.1.
- CDP-1,2-dihexadec-9-enoylglycerol + L-Serine → CMP + H+ + Phosphatidylserine (dihexadec-9-enoyl, n-C16:1) in the cytosol. Phosphatidylserine syntase (n-C16:1) (EC 2.7.8.8), encoded by WP_089710321.1.
- H+ + Phosphatidylserine (dihexadec-9-enoyl, n-C16:1) → CO2 + Phosphatidylethanolamine (dihexadec-9enoyl, n-C16:1) in the cytosol. Phosphatidylserine decarboxylase (n-C16:1) (EC 4.1.1.65), encoded by WP_089709300.1.
- H+ + Octadecanoyl-ACP (n-C18:0ACP) + Phosphate → Acyl carrier protein + Octadecanoyl-phosphate (n-C18:0) in the cytosol. Acyl-(acyl carrier protein):phosphate acyltransferase (C18:0), encoded by WP_089712479.1 or (WP_089712145.1 and WP_089712479.1).
- Glycerol 3-phosphate + Octadecanoyl-phosphate (n-C18:0) → 1-octadecanoyl-sn-glycerol 3-phosphate + H+ + Phosphate in the cytosol. Acyl-phosphate:glycerol-3-phosphate acyltransferase (C18:0), encoded by WP_089711328.1.
- 1-octadecanoyl-sn-glycerol 3-phosphate + Octadecanoyl-ACP (n-C18:0ACP) → Acyl carrier protein + 1,2-dioctadecanoyl-sn-glycerol 3-phosphate in the cytosol. 1-octadecanoyl-sn-glycerol 3-phosphate O-acyltransferase (n-C18:0) (EC 2.3.1.51), encoded by WP_089708446.1 or WP_089712282.1.
- CTP + H+ + 1,2-dioctadecanoyl-sn-glycerol 3-phosphate → CDP-1,2-dioctadecanoylglycerol + Diphosphate in the cytosol. CDP-diacylglycerol synthetase (n-C18:0) (EC 2.7.7.41), encoded by WP_089709298.1 or WP_089714172.1.
- CDP-1,2-dioctadecanoylglycerol + L-Serine → CMP + H+ + Phosphatidylserine (dioctadecanoyl, n-C18:0) in the cytosol. Phosphatidylserine syntase (n-C18:0) (EC 2.7.8.8), encoded by WP_089710321.1.
- H+ + Phosphatidylserine (dioctadecanoyl, n-C18:0) → CO2 + Phosphatidylethanolamine (dioctadecanoyl, n-C18:0) in the cytosol. Phosphatidylserine decarboxylase (n-C18:0) (EC 4.1.1.65), encoded by WP_089709300.1.
- H+ + Cis-octadec-11-enoyl-[acyl-carrier protein] (n-C18:1) + Phosphate → Acyl carrier protein + Octadecanoyl-phosphate (n-C18:1) in the cytosol. Acyl-(acyl carrier protein):phosphate acyltransferase (C18:1), encoded by WP_089712479.1 or (WP_089712145.1 and WP_089712479.1).
- Glycerol 3-phosphate + Octadecanoyl-phosphate (n-C18:1) → 1-octadec-11-enoyl-sn-glycerol 3-phosphate + H+ + Phosphate in the cytosol. Acyl-phosphate:glycerol-3-phosphate acyltransferase (C18:1), encoded by WP_089711328.1.
- 1-octadec-11-enoyl-sn-glycerol 3-phosphate + Cis-octadec-11-enoyl-[acyl-carrier protein] (n-C18:1) → Acyl carrier protein + 1,2-dioctadec-11-enoyl-sn-glycerol 3-phosphate in the cytosol. 1-octadec-7-enoyl-sn-glycerol 3-phosphate O-acyltransferase (n-C18:1) (EC 2.3.1.51), encoded by WP_089708446.1 or WP_089712282.1.
- CTP + H+ + 1,2-dioctadec-11-enoyl-sn-glycerol 3-phosphate → CDP-1,2-dioctadec-11-enoylglycerol + Diphosphate in the cytosol. CDP-diacylglycerol synthetase (n-C18:1) (EC 2.7.7.41), encoded by WP_089709298.1 or WP_089714172.1.
- CDP-1,2-dioctadec-11-enoylglycerol + Glycerol 3-phosphate → CMP + H+ + Phosphatidylglycerophosphate (dioctadec-11-enoyl, n-C18:1) in the cytosol. Phosphatidylglycerol synthase (n-C18:1) (EC 2.7.8.5), no gene assigned.
- CDP-1,2-dioctadec-11-enoylglycerol + L-Serine → CMP + H+ + Phosphatidylserine (dioctadec-11-enoyl, n-C18:1) in the cytosol. Phosphatidylserine syntase (n-C18:1) (EC 2.7.8.8), encoded by WP_089710321.1.
- H+ + Phosphatidylserine (dioctadec-11-enoyl, n-C18:1) → CO2 + Phosphatidylethanolamine (dioctadec-11-enoyl, n-C18:1) in the cytosol. Phosphatidylserine decarboxylase (n-C18:1) (EC 4.1.1.65), encoded by WP_089709300.1.
- 1,2-Diacyl-sn-glycerol (ditetradec-7-enoyl, n-C14:1) + ATP → ADP + H+ + 1,2-ditetradec-7-enoyl-sn-glycerol 3-phosphate in the cytosol. Diacylglycerol kinase (n-C14:1), encoded by WP_089709532.1.
- 1,2-Diacyl-sn-glycerol (dioctadec-11-enoyl, n-C18:1) + ATP → ADP + H+ + 1,2-dioctadec-11-enoyl-sn-glycerol 3-phosphate in the cytosol. Diacylglycerol kinase (n-C18:1), encoded by WP_089709532.1.
- Sn-Glycero-3-phosphoethanolamine + H2O → Ethanolamine + Glycerol 3-phosphate + H+ in the cytosol. Glycerophosphodiester phosphodiesterase (Glycerophosphoethanolamine) (EC 3.1.4.46), encoded by WP_089710887.1.
- Dodecanoyl-ACP (n-C12:0ACP) + Glycerol 3-phosphate → 1-dodecanoyl-sn-glycerol 3-phosphate + Acyl carrier protein in the cytosol. Glycerol-3-phosphate acyltransferase (C12:0) (EC 2.3.1.15), encoded by WP_089712479.1.
- Glycerol 3-phosphate + Myristoyl-ACP (n-C14:0ACP) → 1-tetradecanoyl-sn-glycerol 3-phosphate + Acyl carrier protein in the cytosol. Glycerol-3-phosphate acyltransferase (C14:0) (EC 2.3.1.15), encoded by WP_089712479.1.
- Glycerol 3-phosphate + Palmitoyl-ACP (n-C16:0ACP) → 1-hexadecanoyl-sn-glycerol 3-phosphate + Acyl carrier protein in the cytosol. Glycerol-3-phosphate acyltransferase (C16:0) (EC 2.3.1.15), encoded by WP_089711328.1 or WP_089712479.1.
- Glycerol 3-phosphate + Cis-hexadec-9-enoyl-[acyl-carrier protein] (n-C16:1) → 1-hexadec-9-enoyl-sn-glycerol 3-phosphate + Acyl carrier protein in the cytosol. Glycerol-3-phosphate acyltransferase (C16:1) (EC 2.3.1.15), encoded by WP_089711328.1 or WP_089712479.1.
- Glycerol 3-phosphate + Octadecanoyl-ACP (n-C18:0ACP) → 1-octadecanoyl-sn-glycerol 3-phosphate + Acyl carrier protein in the cytosol. Glycerol-3-phosphate acyltransferase (C18:0) (EC 2.3.1.15), encoded by WP_089711328.1 or WP_089712479.1.
- Glycerol 3-phosphate + Cis-octadec-11-enoyl-[acyl-carrier protein] (n-C18:1) → 1-octadec-11-enoyl-sn-glycerol 3-phosphate + Acyl carrier protein in the cytosol. Glycerol-3-phosphate acyltransferase (C18:1) (EC 2.3.1.15), encoded by WP_089711328.1 or WP_089712479.1.
- Glycerol 3-phosphate + NAD+ ⇌ Dihydroxyacetone phosphate + H+ + NADH in the cytosol. Glycerol-3-phosphate dehydrogenase (NAD) (EC 1.1.1.94), encoded by WP_089714777.1.
- Glycerophosphoglycerol + H2O → Glycerol + Glycerol 3-phosphate + H+ in the cytosol. Glycerophosphodiester phosphodiesterase (Glycerophosphoglycerol) (EC 3.1.4.46), encoded by WP_089710887.1.
- H2O + 1,2-ditetradec-7-enoyl-sn-glycerol 3-phosphate → 1,2-Diacyl-sn-glycerol (ditetradec-7-enoyl, n-C14:1) + Phosphate in the periplasm. Phosphatidate phosphatase (periplasmic, n-C14:1), no gene assigned.
- H2O + 1,2-dioctadec-11-enoyl-sn-glycerol 3-phosphate → 1,2-Diacyl-sn-glycerol (dioctadec-11-enoyl, n-C18:1) + Phosphate in the periplasm. Phosphatidate phosphatase (periplasmic, n-C18:1), no gene assigned.
- H2O + Phosphatidylglycerophosphate (dioctadec-11-enoyl, n-C18:1) → Phosphatidylglycerol (dioctadec-11-enoyl, n-C18:1) + Phosphate in the periplasm. Phosphatidylglycerol phosphate phosphatase (periplasm, n-C18:1) (EC 3.1.3.27), no gene assigned.
- H2O + Phosphatidylglycerol (dioctadec-11-enoyl, n-C18:1) → 2-Acyl-sn-glycero-3-phosphoglycerol (n-C18:1) + H+ + Octadecenoate (n-C18:1) in the periplasm. Phospholipase A1 (phosphatidylglycerol, n-C18:1) (periplasm), encoded by WP_089715538.1.
- H2O + Phosphatidylglycerol (dioctadec-11-enoyl, n-C18:1) → 1-Acyl-sn-glycero-3-phosphoglycerol (n-C18:1) + H+ + Octadecenoate (n-C18:1) in the periplasm. Phospholipase A2 (phosphatidylglycerol, n-C18:1) (periplasm), encoded by WP_089715538.1.
- 1-Acyl-sn-glycero-3-phosphoglycerol (n-C18:1) + H2O → Glycerophosphoglycerol + H+ + Octadecenoate (n-C18:1) in the periplasm. Lysophospholipase L1 (2-acylglycerophosphoglycerol, n-C18:1) (periplasm), no gene assigned.
- H2O + Phosphatidylglycerol (ditetradecanoyl, n-C14:0) → 2-Acyl-sn-glycero-3-phosphoglycerol (n-C14:0) + H+ + Tetradecanoate (n-C14:0) in the periplasm. Phospholipase A1 (phosphatidylglycerol, n-C14:0) (periplasm), encoded by WP_089715538.1.
- H2O + Phosphatidylglycerol (ditetradec-7-enoyl, n-C14:1) → 2-Acyl-sn-glycero-3-phosphoglycerol (n-C14:1) + H+ + Tetradecenoate (n-C14:1) in the periplasm. Phospholipase A1 (phosphatidylglycerol, n-C14:1) (periplasm), encoded by WP_089715538.1.
- H2O + Phosphatidylglycerol (dihexadecanoyl, n-C16:0) → 2-Acyl-sn-glycero-3-phosphoglycerol (n-C16:0) + H+ + Hexadecanoate (n-C16:0) in the periplasm. Phospholipase A1 (phosphatidylglycerol, n-C16:0) (periplasm), encoded by WP_089715538.1.
- H2O + Phosphatidylglycerol (dihexadec-9-enoyl, n-C16:1) → 2-Acyl-sn-glycero-3-phosphoglycerol (n-C16:1) + H+ + Hexadecenoate (n-C16:1) in the periplasm. Phospholipase A1 (phosphatidylglycerol, n-C16:1) (periplasm), encoded by WP_089715538.1.
- H2O + Phosphatidylglycerol (dioctadecanoyl, n-C18:0) → 2-Acyl-sn-glycero-3-phosphoglycerol (n-C18:0) + H+ + Octadecanoate (n-C18:0) in the periplasm. Phospholipase A1 (phosphatidylglycerol, n-C18:0) (periplasm), encoded by WP_089715538.1.
- H2O + 1,2-didodecanoyl-sn-glycerol 3-phosphate → 1-dodecanoyl-sn-glycerol 3-phosphate + Dodecanoate (n-C12:0) + H+ in the periplasm. Phospholipase A2 (phosphatidate, n-C12:0) (periplasm) (EC 3.1.1.4), encoded by WP_089715538.1.
- 1-dodecanoyl-sn-glycerol 3-phosphate + H2O → Dodecanoate (n-C12:0) + Glycerol 3-phosphate + H+ in the periplasm. Lysophospholipase L1 (2-acylglycerophosphotidate, n-C12:0) (periplasm) (EC 3.1.1.5), no gene assigned.
- H2O + 1,2-ditetradecanoyl-sn-glycerol 3-phosphate → 1-tetradecanoyl-sn-glycerol 3-phosphate + H+ + Tetradecanoate (n-C14:0) in the periplasm. Phospholipase A2 (phosphatidate, n-C14:0) (periplasm) (EC 3.1.1.4), encoded by WP_089715538.1.
- 1-tetradecanoyl-sn-glycerol 3-phosphate + H2O → Glycerol 3-phosphate + H+ + Tetradecanoate (n-C14:0) in the periplasm. Lysophospholipase L1 (2-acylglycerophosphotidate, n-C14:0) (periplasm) (EC 3.1.1.5), no gene assigned.
- H2O + 1,2-dihexadecanoyl-sn-glycerol 3-phosphate → 1-hexadecanoyl-sn-glycerol 3-phosphate + H+ + Hexadecanoate (n-C16:0) in the periplasm. Phospholipase A2 (phosphatidate, n-C16:0) (periplasm) (EC 3.1.1.4), encoded by WP_089715538.1.
- 1-hexadecanoyl-sn-glycerol 3-phosphate + H2O → Glycerol 3-phosphate + H+ + Hexadecanoate (n-C16:0) in the periplasm. Lysophospholipase L1 (2-acylglycerophosphotidate, n-C16:0) (periplasm) (EC 3.1.1.5), no gene assigned.
- H2O + 1,2-dihexadec-9-enoyl-sn-glycerol 3-phosphate → 1-hexadec-9-enoyl-sn-glycerol 3-phosphate + H+ + Hexadecenoate (n-C16:1) in the periplasm. Phospholipase A2 (phosphatidate, n-C16:1) (periplasm), encoded by WP_089715538.1.
- 1-hexadec-9-enoyl-sn-glycerol 3-phosphate + H2O → Glycerol 3-phosphate + H+ + Hexadecenoate (n-C16:1) in the periplasm. Lysophospholipase L1 (2-acylglycerophosphotidate, n-C16:1) (periplasm), no gene assigned.
- H2O + 1,2-dioctadecanoyl-sn-glycerol 3-phosphate → 1-octadecanoyl-sn-glycerol 3-phosphate + H+ + Octadecanoate (n-C18:0) in the periplasm. Phospholipase A2 (phosphatidate, n-C18:0) (periplasm) (EC 3.1.1.4), encoded by WP_089715538.1.
- 1-octadecanoyl-sn-glycerol 3-phosphate + H2O → Glycerol 3-phosphate + H+ + Octadecanoate (n-C18:0) in the periplasm. Lysophospholipase L1 (2-acylglycerophosphotidate, n-C18:0) (periplasm) (EC 3.1.1.5), no gene assigned.
- H2O + Phosphatidylethanolamine (didodecanoyl, n-C12:0) → 1-Acyl-sn-glycero-3-phosphoethanolamine (n-C12:0) + Dodecanoate (n-C12:0) + H+ in the periplasm. Phospholipase A2 (phosphatidylethanolamine, n-C12:0) (periplasm), encoded by WP_089715538.1.
- 1-Acyl-sn-glycero-3-phosphoethanolamine (n-C12:0) + H2O → Dodecanoate (n-C12:0) + Sn-Glycero-3-phosphoethanolamine + H+ in the periplasm. Lysophospholipase L1 (2-acylglycerophosphoethanolamine, n-C12:0) (periplasm), no gene assigned.
- H2O + Phosphatidylethanolamine (ditetradecanoyl, n-C14:0) → 1-Acyl-sn-glycero-3-phosphoethanolamine (n-C14:0) + H+ + Tetradecanoate (n-C14:0) in the periplasm. Phospholipase A2 (phosphatidylethanolamine, n-C14:0) (periplasm), encoded by WP_089715538.1.
- 1-Acyl-sn-glycero-3-phosphoethanolamine (n-C14:0) + H2O → Sn-Glycero-3-phosphoethanolamine + H+ + Tetradecanoate (n-C14:0) in the periplasm. Lysophospholipase L1 (2-acylglycerophosphoethanolamine, n-C14:0) (periplasm), no gene assigned.
- H2O + Phosphatidylethanolamine (ditetradec-7-enoyl, n-C14:1) → 1-Acyl-sn-glycero-3-phosphoethanolamine (n-C14:1) + H+ + Tetradecenoate (n-C14:1) in the periplasm. Phospholipase A2 (phosphatidylethanolamine, n-C14:1) (periplasm), encoded by WP_089715538.1.
- 1-Acyl-sn-glycero-3-phosphoethanolamine (n-C14:1) + H2O → Sn-Glycero-3-phosphoethanolamine + H+ + Tetradecenoate (n-C14:1) in the periplasm. Lysophospholipase L1 (2-acylglycerophosphoethanolamine, n-C14:1) (periplasm), no gene assigned.
- H2O + Phosphatidylethanolamine (dihexadecanoyl, n-C16:0) → 1-Acyl-sn-glycero-3-phosphoethanolamine (n-C16:0) + H+ + Hexadecanoate (n-C16:0) in the periplasm. Phospholipase A2 (phosphatidylethanolamine, n-C16:0) (periplasm), encoded by WP_089715538.1.
- 1-Acyl-sn-glycero-3-phosphoethanolamine (n-C16:0) + H2O → Sn-Glycero-3-phosphoethanolamine + H+ + Hexadecanoate (n-C16:0) in the periplasm. Lysophospholipase L1 (2-acylglycerophosphoethanolamine, n-C16:0) (periplasm), no gene assigned.
- H2O + Phosphatidylethanolamine (dihexadec-9enoyl, n-C16:1) → 1-Acyl-sn-glycero-3-phosphoethanolamine (n-C16:1) + H+ + Hexadecenoate (n-C16:1) in the periplasm. Phospholipase A2 (phosphatidylethanolamine, n-C16:1) (periplasm), encoded by WP_089715538.1.
- 1-Acyl-sn-glycero-3-phosphoethanolamine (n-C16:1) + H2O → Sn-Glycero-3-phosphoethanolamine + H+ + Hexadecenoate (n-C16:1) in the periplasm. Lysophospholipase L1 (2-acylglycerophosphoethanolamine, n-C16:1) (periplasm), no gene assigned.
- H2O + Phosphatidylethanolamine (dioctadecanoyl, n-C18:0) → 1-Acyl-sn-glycero-3-phosphoethanolamine (n-C18:0) + H+ + Octadecanoate (n-C18:0) in the periplasm. Phospholipase A2 (phosphatidylethanolamine, n-C18:0) (periplasm), encoded by WP_089715538.1.
- 1-Acyl-sn-glycero-3-phosphoethanolamine (n-C18:0) + H2O → Sn-Glycero-3-phosphoethanolamine + H+ + Octadecanoate (n-C18:0) in the periplasm. Lysophospholipase L1 (2-acylglycerophosphoethanolamine, n-C18:0) (periplasm), no gene assigned.
- H2O + Phosphatidylethanolamine (dioctadec-11-enoyl, n-C18:1) → 1-Acyl-sn-glycero-3-phosphoethanolamine (n-C18:1) + H+ + Octadecenoate (n-C18:1) in the periplasm. Phospholipase A2 (phosphatidylethanolamine, n-C18:1) (periplasm), encoded by WP_089715538.1.
- 1-Acyl-sn-glycero-3-phosphoethanolamine (n-C18:1) + H2O → Sn-Glycero-3-phosphoethanolamine + H+ + Octadecenoate (n-C18:1) in the periplasm. Lysophospholipase L1 (2-acylglycerophosphoethanolamine, n-C18:1) (periplasm), no gene assigned.